# Chloroalkane and chloroalkene degradation - Methylococcus geothermalis
KEGG pathway metu00625
Organism: Methylococcus geothermalis (Prokaryotes > Bacteria > other Gammaproteobacteria > Methylococcus)
The steps and any description are KEGG's general ones. This genome's genes are matched to them by orthology.
Class: Metabolism > Xenobiotics biodegradation and metabolism

Reactions
1,2-Dichloroethane => 2-Chloroethanol. 1,2-Dichloroethane + H2O <=> 2-Chloroethanol + Hydrochloric acid (R05284, EC 3.8.1.5). Catalysed by haloalkane dehalogenase: GNH96_10250.
2-Chloroethanol => Chloroacetaldehyde. 2-Chloroethanol + 2 Ferricytochrome cL <=> Chloroacetaldehyde + 2 Ferrocytochrome cL + 2 H+ (R09128, EC 1.1.2.7). Catalysed by methanol dehydrogenase (cytochrome c) subunit 1: GNH96_04380; methanol dehydrogenase (cytochrome c) subunit 2: GNH96_04395.
trans-1,3-Dichloropropene => trans-3-Chloro-2-propene-1-ol. trans-1,3-Dichloropropene + H2O <=> trans-3-Chloro-2-propene-1-ol + Hydrochloric acid (R05367, EC 3.8.1.5). Catalysed by haloalkane dehalogenase: GNH96_10250.
trans-3-Chloro-2-propene-1-ol => trans-3-Chloroallyl aldehyde. trans-3-Chloro-2-propene-1-ol + NAD+ <=> trans-3-Chloroallyl aldehyde + NADH + H+ (R05233, EC 1.1.1.1). Catalysed by alcohol dehydrogenase, propanol-preferring: GNH96_04355.
cis-1,3-Dichloropropene => cis-3-Chloro-2-propene-1-ol. cis-1,3-Dichloropropene + H2O <=> cis-3-Chloro-2-propene-1-ol + Hydrochloric acid (R05368, EC 3.8.1.5). Catalysed by haloalkane dehalogenase: GNH96_10250.
cis-3-Chloro-2-propene-1-ol => cis-3-Chloroallyl aldehyde. cis-3-Chloro-2-propene-1-ol + NAD+ <=> cis-3-Chloroallyl aldehyde + NADH + H+ (R05234, EC 1.1.1.1). Catalysed by alcohol dehydrogenase, propanol-preferring: GNH96_04355.
Acetylene => Ethylene. Acetylene + Reduced ferredoxin + 2 H+ + ATP + H2O <=> Ethylene + Oxidized ferredoxin + ADP + Orthophosphate (R05496, EC 1.18.6.1). Catalysed by nitrogenase molybdenum-iron protein alpha chain: nifD (GNH96_03895); nitrogenase iron protein NifH: nifH (GNH96_03890); nitrogenase molybdenum-iron protein beta chain: nifK (GNH96_03900).

Compounds on the reference map, across all species
CO2; Acetyl-CoA; Glyoxylate; Formate; Formaldehyde; Acetaldehyde; Glycolate; Oxalate; 3-Oxopropanoate; CO; Ethylene glycol; Acetylene; Dichloromethane; Ethylene; Ethylene oxide; trans-1,3-Dichloropropene; cis-1,3-Dichloropropene; trans-3-Chloro-2-propene-1-ol; cis-3-Chloro-2-propene-1-ol; trans-3-Chloroallyl aldehyde; trans-3-Chloroacrylic acid; cis-3-Chloroacrylic acid; 1,2-Dichloroethane; 2-Chloroethanol; Chloroacetaldehyde; Chloroacetic acid; Tetrachloroethene; Trichloroethene; trans-1,2-Dichloroethene; cis-1,2-Dichloroethene; Vinyl chloride; Trichloroethanol; TCE epoxide; Dichloroacetate; Trichloroacetate; Chloral; cis-3-Chloroallyl aldehyde; 1,1,1-Trichloroethane; 1,1-Dichloroethane; Chloroethane; Chloroethylene oxide; 2-Hydroxyethyl-CoM; 2-Chloro-2-hydroxyethyl-CoM

Related pathways
Pyruvate metabolism; Glyoxylate and dicarboxylate metabolism; Methane metabolism
